1307443.5 (emmamglass/PATHGENN): Chlorocyclohexane and chlorobenzene degradation
Organism: Fusobacterium hwasookii ChDC F206
4 reactions and 2 genes.
The model file names no subsystems; reactions are grouped by the subsystem or pathway that their identifiers have in BiGG, VMH, KEGG or MetaCyc, so a group may be only a fragment of its pathway.
The model names genes by KEGG entries, such as rer:RER_54220. These are probably homologs, not this organism's own genes.

- 3-Chloro-cis,cis-muconate + H+ ⇌ Protoanemonin + CO2 + Cl- in the cytosol. rxn03691 (EC 5.5.1.1), encoded by rer:RER_54220.
- 2,5-Dichlorohydroquinone + 2 NADH + O2 + H+ ⇌ 5-Chloro-1,2,4-trihydroxybenzene + H2O + 2 NAD + Cl- in the cytosol. rxn03746 (EC 1.14.13.-), encoded by phs:C2L64_40515.
- 2,4,6-Trichlorophenol + 2 NADH + O2 + H+ ⇌ 2,6-Dichlorohydroquinone + H2O + 2 NAD + Cl- in the cytosol. rxn03749 (EC 1.14.13.-), encoded by phs:C2L64_40515.
- 2,4,5-Trichlorophenol + 2 NADH + O2 + 2 H+ ⇌ H2O + 2 NAD + Cl- + 2,5-Dichlorohydroquinone in the cytosol. rxn03747 (EC 1.14.13.-), encoded by phs:C2L64_40515.

Genes: rer:RER_54220, phs:C2L64_40515